Organism: Physcomitrium patens
Source: MapMan bin assignment (MapMan store resource 542)

Genes assigned to this bin (1):
- pp3c25_8910v3.1

MapMan bin: Photosynthesis > calvin cycle > ribulose-1,5-bisphosphat carboxylase/oxygenase (RuBisCo) activity > RuBisCo regulation > carboxy-D-arabinitol-1-phosphatase (CA1PP)
Identifier: 1.2.1.3.4
Parent bin: Photosynthesis > calvin cycle > ribulose-1,5-bisphosphat carboxylase/oxygenase (RuBisCo) activity > RuBisCo regulation
